L-tryptophan biosynthesis in Arthrobacter psychrochitiniphilus

Class: Amino-acid biosynthesis. Proteins placed by automatic annotation (unreviewed entries).

Sub-pathway: L-tryptophan from chorismate
Step 1 of 5: anthranilate synthase (EC 4.1.3.27). Genes: trpE (CVS29_10030, A0A2V3DY75)
  chorismate + L-glutamine = anthranilate + pyruvate + L-glutamate + H(+) [RHEA:21732]
Step 2 of 5: anthranilate phosphoribosyltransferase (EC 2.4.2.18). Genes: trpD (CVS29_11580, A0A2V3DQQ3)
  N-(5-phospho-beta-D-ribosyl)anthranilate + diphosphate = 5-phospho-alpha-D-ribose 1-diphosphate + anthranilate [RHEA:11768]
Step 3 of 5: phosphoribosylanthranilate isomerase (EC 5.3.1.24). Genes: trpF (CVS29_13375, A0A2V3DQK2)
  N-(5-phospho-beta-D-ribosyl)anthranilate = 1-(2-carboxyphenylamino)-1-deoxy-D-ribulose 5-phosphate [RHEA:21540]
Step 4 of 5: indole-3-glycerol-phosphate synthase (EC 4.1.1.48). Genes: trpC (CVS29_10045, A0A2V3DS53)
  1-(2-carboxyphenylamino)-1-deoxy-D-ribulose 5-phosphate + H(+) = (1S,2R)-1-C-(indol-3-yl)glycerol 3-phosphate + CO2 + H2O [RHEA:23476]
Step 5 of 5: tryptophan synthase (EC 4.2.1.20). Genes: trpA (CVS29_10055, A0A2V3DRB5), trpB (CVS29_10050, A0A2V3DRJ3)
  (1S,2R)-1-C-(indol-3-yl)glycerol 3-phosphate + L-serine = D-glyceraldehyde 3-phosphate + L-tryptophan + H2O [RHEA:10532]
